Predicted complex CNKSR2-SAMD10
Organism: Homo sapiens
Complex Portal accession: CPX-24992

Components:
1. CNKSR2 (Connector enhancer of kinase suppressor of ras 2, UniProt Q8WXI2)
2. SAMD10 (Sterile alpha motif domain-containing protein 10, UniProt Q9BYL1)

hu.MAP: huMAP3_03923.1
Evidence: machine learning method evidence used in automatic assertion (ECO:0008004)